Urate degradation in Paenibacillus methanolicus

Class: Purine metabolism. Proteins placed by automatic annotation (unreviewed entries).

Sub-pathway: (S)-allantoin from urate
Step 3 of 3: 2-oxo-4-hydroxy-4-carboxy-5-ureidoimidazoline decarboxylase (EC 4.1.1.97). Genes: BCM02_110349 (A0A5S5C0A3)
  5-hydroxy-2-oxo-4-ureido-2,5-dihydro-1H-imidazole-5-carboxylate + H(+) = (S)-allantoin + CO2 [RHEA:26301]
